Isopentenyl diphosphate biosynthesis via DXP pathway in Mobiluncus curtisii ATCC 43063

Class: Isoprenoid biosynthesis. Proteins placed by automatic annotation (unreviewed entries).

Sub-pathway: isopentenyl diphosphate from 1-deoxy-D-xylulose 5-phosphate
Step 1 of 6: 1-deoxy-D-xylulose-5-phosphate reductoisomerase (EC 1.1.1.267). Genes: dxr (HMPREF0573_11344, D6ZGA5)
  2-C-methyl-D-erythritol 4-phosphate + NADP(+) = 1-deoxy-D-xylulose 5-phosphate + NADPH + H(+) [RHEA:13717]
Step 2 of 6: 2-C-methyl-D-erythritol 4-phosphate cytidylyltransferase (EC 2.7.7.60). Genes: ispD (HMPREF0573_10813, D6ZK83)
  2-C-methyl-D-erythritol 4-phosphate + CTP + H(+) = 4-CDP-2-C-methyl-D-erythritol + diphosphate [RHEA:13429]
Step 3 of 6: 4-(cytidine 5'-diphospho)-2-C-methyl-D-erythritol kinase (EC 2.7.1.148). Genes: ispE (HMPREF0573_10462, D6ZJ82)
  4-CDP-2-C-methyl-D-erythritol + ATP = 4-CDP-2-C-methyl-D-erythritol 2-phosphate + ADP + H(+) [RHEA:18437]
Step 4 of 6: 2-C-methyl-D-erythritol 2,4-cyclodiphosphate synthase (EC 4.6.1.12). Genes: ispF (HMPREF0573_10846, D6ZKB6)
  4-CDP-2-C-methyl-D-erythritol 2-phosphate = 2-C-methyl-D-erythritol 2,4-cyclic diphosphate + CMP [RHEA:23864]
Step 5 of 6: (E)-4-hydroxy-3-methylbut-2-enyl-diphosphate synthase (flavodoxin) (EC 1.17.7.3). Genes: ispG (HMPREF0573_10176, D6ZIE6)
  (2E)-4-hydroxy-3-methylbut-2-enyl diphosphate + oxidized [flavodoxin] + H2O + 2 H(+) = 2-C-methyl-D-erythritol 2,4-cyclic diphosphate + reduced [flavodoxin] [RHEA:43604]
Step 6 of 6: 4-hydroxy-3-methylbut-2-enyl diphosphate reductase (EC 1.17.7.4). Genes: ispH (HMPREF0573_10790, D6ZK60)
  dimethylallyl diphosphate + 2 oxidized [2Fe-2S]-[ferredoxin] + H2O = (2E)-4-hydroxy-3-methylbut-2-enyl diphosphate + 2 reduced [2Fe-2S]-[ferredoxin] + 2 H(+) [RHEA:24825]
  isopentenyl diphosphate + 2 oxidized [2Fe-2S]-[ferredoxin] + H2O = (2E)-4-hydroxy-3-methylbut-2-enyl diphosphate + 2 reduced [2Fe-2S]-[ferredoxin] + 2 H(+) [RHEA:24488]
